A KEGG organism pathway
Organism: Paludibacterium flexuosum (Prokaryotes > Bacteria > Betaproteobacteria > Paludibacterium)
The steps and any description are KEGG's general ones. This genome's genes are matched to them by orthology.
Only part of this genome's gene assignments is listed here.

Reactions:
dTDP-glucose => dTDP-4-oxo-6-deoxy-D-glucose. dTDP-glucose <=> dTDP-4-oxo-6-deoxy-D-glucose + H2O (R06513, EC 4.2.1.46). Catalysed by dTDP-glucose 4,6-dehydratase: rfbB (THUN1379_27720).
UDP-N-acetyl-alpha-D-glucosamine => UDP-N-acetyl-2-amino-2-deoxy-D-glucuronate. UDP-N-acetyl-alpha-D-glucosamine + 2 NAD+ + H2O <=> UDP-N-acetyl-2-amino-2-deoxy-D-glucuronate + 2 NADH + 2 H+ (R00421, EC 1.1.1.136). Catalysed by UDP-N-acetyl-D-glucosamine dehydrogenase: wbpA (THUN1379_17560).
UDP-N-acetyl-2-amino-2-deoxy-D-glucuronate => UDP-2-acetamido-2-deoxy-alpha-D-ribo-hex-3-uluronate. UDP-N-acetyl-2-amino-2-deoxy-D-glucuronate + NAD+ <=> UDP-2-acetamido-2-deoxy-alpha-D-ribo-hex-3-uluronate + NADH + H+ (R10140, EC 1.1.1.335). Catalysed by UDP-N-acetyl-2-amino-2-deoxyglucuronate dehydrogenase: wlbA (THUN1379_17550).
N-Acetyl-alpha-D-glucosamine 1-phosphate => UDP-N-acetyl-alpha-D-glucosamine. UTP + N-Acetyl-alpha-D-glucosamine 1-phosphate <=> Diphosphate + UDP-N-acetyl-alpha-D-glucosamine (R00416, EC 2.7.7.23). Catalysed by bifunctional UDP-N-acetylglucosamine pyrophosphorylase / glucosamine-1-phosphate N-acetyltransferase: glmU (THUN1379_25410).

The pathway described above: O-Antigen nucleotide sugar biosynthesis - Paludibacterium flexuosum
KEGG pathway pflx00541
Class: Metabolism > Glycan biosynthesis and metabolism
